Organism: Bos taurus

Ligands in cell-cell communication lists:
ALCAM (CD166 antigen): listed by ConnectomeDB2025; inferred from the human pair; PMID 16352806
CD72: listed by ConnectomeDB2025; inferred from the human pair; PMID 39026665
CDCP1: listed by ConnectomeDB2025; inferred from the human pair; PMID 28760953, 39455095

Receptor: CD6